One subsystem of Path2Models BMID000000141750, a genome-scale metabolic model of gamma proteobacterium HdN1: 15 reactions and 13 genes.
The model assigns no subsystems; reactions are grouped by the KEGG pathway of their KEGG reaction, so a group may be only a fragment of its pathway. Arrows are two-way because the pipeline did not curate directions.

reaction | equation | compartment | EC | gene rule | PMID
S-adenosyl-L-methionine:3-polyprenylcatechol 1-O-methyltransferase | H(+) + S-adenosyl-L-homocysteine + 2-Polyprenyl-6-methoxyphenol <=> S-adenosyl-L-methionine + 2-Polyprenyl-6-hydroxyphenol | intracellular | 2.1.1.222 | HDN1F_13880 | -
2-polyprenylphenol,NADPH:oxygen oxidoreductase (6-hydroxylating) | H2O + NADP(+) + 2-Polyprenyl-6-hydroxyphenol <=> H(+) + dioxygen + 2-Polyprenylphenol + NADPH | intracellular | - | HDN1F_14230 | -
R04987 | 3-(all-trans-octaprenyl)benzene-1,2-diol + H2O + NADP(+) <=> H(+) + 2-octaprenylphenol + dioxygen + NADPH | intracellular | 1.14.13.- | HDN1F_14230 | -
3-octaprenyl-4-hydroxybenzoate carboxy-lyase | H(+) + 4-hydroxy-3-octaprenylbenzoate <=> CO(2) + 2-octaprenylphenol | intracellular | 4.1.1.- | - | -
S-adenosyl-L-methionine:3-(all-trans-octaprenyl)benzene-1,2-diol 2-O-methyltransferase | H(+) + 2-methoxy-6-(all-trans-octaprenyl)phenol + S-adenosyl-L-homocysteine <=> S-adenosyl-L-methionine + 3-(all-trans-octaprenyl)benzene-1,2-diol | intracellular | 2.1.1.222, 2.1.1.64 | HDN1F_13880 or MetaCyc_GIWA_1424_MONOMER | -
R08781 | S-adenosyl-L-homocysteine + Ubiquinone <=> S-adenosyl-L-methionine + 2-Polyprenyl-3-methyl-5-hydroxy-6-methoxy-1,4-benzoquinone | intracellular | 2.1.1.114, 2.1.1.64 | HDN1F_13880 | -
R05614 | H(+) + S-adenosyl-L-homocysteine + Ubiquinone-8 <=> S-adenosyl-L-methionine + 5-hydroxy-6-methoxy-3-methyl-2-octaprenyl-1,4-benzoquinone | intracellular | 2.1.1.64 | HDN1F_13880 | -
R06859 | H(+) + Phylloquinone + S-adenosyl-L-homocysteine <=> S-adenosyl-L-methionine + demethylphylloquinone | intracellular | 2.1.1.163 | HDN1F_23520 | -
S-adenosyl-L-methione:demethylmenaquinone methyltransferase | H(+) + S-adenosyl-L-homocysteine + Menaquinone <=> S-adenosyl-L-methionine + 2-Demethylmenaquinone | intracellular | 2.1.1.163 | HDN1F_23520 | -
R08774 | S-adenosyl-L-homocysteine + 2-Polyprenyl-3-methyl-6-methoxy-1,4-benzoquinone <=> S-adenosyl-L-methionine + 2-Polyprenyl-6-methoxy-1,4-benzoquinone | intracellular | 2.1.1.201 | HDN1F_23520 | -
methyltransferase | H(+) + S-adenosyl-L-homocysteine + 2-Octaprenyl-3-methyl-6-methoxy-1,4-benzoquinone <=> S-adenosyl-L-methionine + 6-methoxy-2-octaprenyl-1,4-benzoquinone | intracellular | 2.1.1.163, 2.1.1.201 | HDN1F_23520 | -
4-Hydroxybenzoyl-CoA hydrolase | H2O + 4-hydroxybenzoyl-CoA(4-) <=> H(+) + CoA + 4-hydroxybenzoate | intracellular | 3.1.2.23 | HDN1F_32790 | -
Polyisopentenylpyrolinate:4-hydroxybenzoate nonaprenyltransferase | H(+) + diphosphate(3-) + 4-Hydroxy-3-polyprenylbenzoate <=> 4-hydroxybenzoate + all-trans-Polyprenyl diphosphate | intracellular | 2.5.1.-, 2.5.1.39 | HDN1F_02370 or HDN1F_13890 | -
all-trans-octaprenyl-diphosphate:4-hydroxybenzoate 3-octaprenyltransferase | 4-hydroxybenzoate + all-trans-Octaprenyl diphosphate <=> diphosphate(3-) + 4-hydroxy-3-octaprenylbenzoate | intracellular | 2.5.1.-, 2.5.1.39 | HDN1F_02370 or HDN1F_13890 or MetaCyc_GIWA_242_MONOMER or MetaCyc_GIWA_1425_MONOMER or MetaCyc_GIWA_1679_MONOMER | -
L-tyrosine:2-oxoglutarate aminotransferase | 2-oxoglutarate + L-tyrosine zwitterion <=> 3-(4-hydroxyphenyl)pyruvate + L-glutamate | intracellular | 2.6.1.1, 2.6.1.5, 2.6.1.57, 2.6.1.9 | HDN1F_06440 or HDN1F_10270 or HDN1F_13100 | -

Subsystem: Ubiquinone and other terpenoid-quinone biosynthesis